Tetrahydrofolate biosynthesis in Gandjariella thermophila

Class: Cofactor biosynthesis. Proteins placed by automatic annotation (unreviewed entries).

Sub-pathway: 2-amino-4-hydroxy-6-hydroxymethyl-7,8-dihydropteridine diphosphate from 7,8-dihydroneopterin triphosphate
Step 3 of 4: dihydroneopterin aldolase (EC 4.1.2.25). Genes: folB (GTS_24060, A0A4D4JAC1)
  7,8-dihydroneopterin = 6-hydroxymethyl-7,8-dihydropterin + glycolaldehyde [RHEA:10540]
Step 4 of 4: 2-amino-4-hydroxy-6-hydroxymethyldihydropteridine diphosphokinase (EC 2.7.6.3). Genes: folK (GTS_24070, A0A4D4J5N1)
  6-hydroxymethyl-7,8-dihydropterin + ATP = (7,8-dihydropterin-6-yl)methyl diphosphate + AMP + H(+) [RHEA:11412]

Sub-pathway: 7,8-dihydrofolate from 2-amino-4-hydroxy-6-hydroxymethyl-7,8-dihydropteridine diphosphate and 4-aminobenzoate
Step 1 of 2: dihydropteroate synthase (EC 2.5.1.15). Genes: folP_1 (GTS_24050, A0A4D4J6M8)
  (7,8-dihydropterin-6-yl)methyl diphosphate + 4-aminobenzoate = 7,8-dihydropteroate + diphosphate [RHEA:19949]

Not placed at a step:
Other members. Genes: folP_3 (GTS_50680, A0A4D4J9D4), folP_2 (GTS_38970, A0A4D4J9M6)
